Organism: Hirundo rustica rustica. Proteins placed by automatic annotation (unreviewed entries).

Member: tetrahydrofolate synthase (EC 6.3.2.17). Genes: DUI87_30162 (A0A3M0IXY1)
  (6S)-5,6,7,8-tetrahydrofolyl-(gamma-L-Glu)(n) + L-glutamate + ATP = (6S)-5,6,7,8-tetrahydrofolyl-(gamma-L-Glu)(n+1) + ADP + phosphate + H(+) [RHEA:10580]

Pathway: tetrahydrofolylpolyglutamate biosynthesis (cofactor biosynthesis) in Hirundo rustica rustica.
